Organism: Roseospira marina. Proteins placed by automatic annotation (unreviewed entries).

Sub-pathway: N(2)-acetyl-L-ornithine from L-glutamate
Step 1 of 4: amino-acid N-acetyltransferase (EC 2.3.1.1); glutamate N-acetyltransferase (EC 2.3.1.35). Genes: argJ (F1188_18195, A0A5M6I6X1)
  L-glutamate + acetyl-CoA = N-acetyl-L-glutamate + CoA + H(+) [RHEA:24292]
  N(2)-acetyl-L-ornithine + L-glutamate = N-acetyl-L-glutamate + L-ornithine [RHEA:15349]
Step 2 of 4: acetylglutamate kinase (EC 2.7.2.8). Genes: argB (F1188_04890, A0A5M6IEI4)
  N-acetyl-L-glutamate + ATP = N-acetyl-L-glutamyl 5-phosphate + ADP [RHEA:14629]
Step 3 of 4: N-acetyl-gamma-glutamyl-phosphate reductase (EC 1.2.1.38). Genes: argC (F1188_02385, A0A5M6IHB6)
  N-acetyl-L-glutamate 5-semialdehyde + phosphate + NADP(+) = N-acetyl-L-glutamyl 5-phosphate + NADPH + H(+) [RHEA:21588]
Step 4 of 4: acetylornithine transaminase (EC 2.6.1.11). Genes: argD (F1188_03155, A0A5M6IF62)
  N(2)-acetyl-L-ornithine + 2-oxoglutarate = N-acetyl-L-glutamate 5-semialdehyde + L-glutamate [RHEA:18049]

Sub-pathway: carbamoyl phosphate from bicarbonate
Step 1 of 1: carbamoyl-phosphate synthase (glutamine-hydrolyzing) (EC 6.3.5.5). Genes: carA (F1188_01900, A0A5M6IH89)
  hydrogencarbonate + L-glutamine + 2 ATP + H2O = carbamoyl phosphate + L-glutamate + 2 ADP + phosphate + 2 H(+) [RHEA:18633]
  L-glutamine + H2O = L-glutamate + NH4(+) [RHEA:15889]
Step 1 of 1: carbamoyl-phosphate synthase (glutamine-hydrolyzing) (EC 6.3.5.5); carbamoyl-phosphate synthase (ammonia) (EC 6.3.4.16). Genes: carB (F1188_09495, A0A5M6IC11)
  hydrogencarbonate + L-glutamine + 2 ATP + H2O = carbamoyl phosphate + L-glutamate + 2 ADP + phosphate + 2 H(+) [RHEA:18633]
  hydrogencarbonate + NH4(+) + 2 ATP = carbamoyl phosphate + 2 ADP + phosphate + 2 H(+) [RHEA:18029]

Sub-pathway: L-arginine from L-ornithine and carbamoyl phosphate
Step 2 of 3: argininosuccinate synthase (EC 6.3.4.5). Genes: argG (F1188_12700, A0A5M6IA37)
  L-citrulline + L-aspartate + ATP = 2-(N(omega)-L-arginino)succinate + AMP + diphosphate + H(+) [RHEA:10932]
Step 3 of 3: argininosuccinate lyase (EC 4.3.2.1). Genes: argH (F1188_01710, A0A5M6IGS4)
  2-(N(omega)-L-arginino)succinate = fumarate + L-arginine [RHEA:24020]

Pathway: L-arginine biosynthesis (amino-acid biosynthesis) in Roseospira marina.
